Organism: Mus musculus (translated from human by orthology)

Regulation collected from pathway and interaction resources:
- Ar (Androgen receptor) regulates transcription of [this gene product] [HTRIdb; PMID 20610535]
- Esr1 (Estrogen receptor) induces transcription of [this gene product] [DoRothEA-A, HTRI, HTRIdb, PAZAR, DoRothEA confidence A; PMID 20034404]
- Foxp3 (Forkhead box protein P3) regulates transcription of [this gene product] [HTRIdb; PMID 20554955]
- Binding partners, no direction known: Eln [HPRD, InnateDB; PMID 10544250]; Hspg2 [HPRD, SPIKE; PMID 9733643, 16713569]; Lamc1 [BioGRID, HINT, HPRD, SPIKE; PMID 9733643, 33961781, 16189514]; Skil [HPRD, SPIKE; PMID 15231748]

Target: Nid2
Identifier: O88322
Protein name: Nidogen-2